# Fanconi anemia pathway - Anopheles stephensi (Asian malaria mosquito)
KEGG pathway aste03460
Organism: Anopheles stephensi (Asian malaria mosquito) (Eukaryotes > Animals > Insects > Diptera)
The steps and any description are KEGG's general ones. This genome's genes are matched to them by orthology.
Class: Genetic Information Processing > Replication and repair

Interactions and regulation (reference wiring, genes placed by orthology)
* mei-41 phosphorylates Fancm and FANCI.
* The complex of Usp1 + 118506129 [WDR48] inhibits Fancl.
* The complex of Fancm + Fancl ubiquitinates FANCI and Fancd2.
* Fancd2 activates 118514196 [BRCA2].
* 118514196 [BRCA2] activates spn-A.
* The complex of 118504501 [BLM] + 118505897 [RMI1] + Top3beta/Top3alpha binds Fancm and RpA-70/RPA2/118511128 [RPA3].
* 118514196 [BRCA2] activates 118502636 [RAD51L2].

Genes
* mei-41 (118517699): serine/threonine-protein kinase ATR [K06640; EC 2.7.11.1]
* Fancm (118511416): Fanconi anemia group M protein homolog [K10896]
* Fancl (118511917): uncharacterized protein LOC118511917 [K10606; EC 2.3.2.27]
* 118506129: WD repeat-containing protein 48 homolog [K15361]
* Usp1 (118503831): ubiquitin carboxyl-terminal hydrolase 9 [K11832; EC 3.4.19.12]
* FANCI (118511602): Fanconi anemia group I protein homolog [K10895]
* Fancd2 (118505986): Fanconi anemia group D2 protein homolog [K10891]
* 118514196: breast cancer type 2 susceptibility protein homolog [K08775]
* 118502636: DNA repair protein RAD51 homolog 3-like isoform X1 [K10870]
* spn-A (118504473): DNA repair protein RAD51 homolog A [K04482]
* Mlh1 (118504065): DNA mismatch repair protein Mlh1 [K08734]
* Pms2 (118511377): mismatch repair endonuclease PMS2 isoform X1 [K10858]
* Rev1 (118513086): DNA repair protein REV1 [K03515; EC 2.7.7.-]
* DNApol-zeta (118502506): DNA polymerase zeta catalytic subunit isoform X1 [K02350; EC 2.7.7.7]
* DNApol-eta (118506470): DNA polymerase eta [K03509; EC 2.7.7.7]
* PolI (118508490): DNA polymerase iota [K03510; EC 2.7.7.7]
* 118505897: uncharacterized protein LOC118505897 [K10990]
* Top3beta (118507568): DNA topoisomerase 3-beta [K03165; EC 5.6.2.1]
* Top3alpha (118510567): DNA topoisomerase 3-alpha [K03165; EC 5.6.2.1]
* 118504501: Bloom syndrome protein homolog [K10901; EC 5.6.2.4]
* RpA-70 (118506450): replication protein A 70 kDa DNA-binding subunit [K07466]
* RPA2 (118509143): replication protein A 32 kDa subunit [K10739]
* 118511128: replication protein A 14 kDa subunit B-like [K10740]
* 118513579: crossover junction endonuclease MUS81-like [K08991; EC 3.1.22.-]
* 118515232: crossover junction endonuclease MUS81-like [K08991; EC 3.1.22.-]
* mms4 (118508453): crossover junction endonuclease EME1 [K10882; EC 3.1.22.-]
* mei-9 (118503249): DNA repair endonuclease XPF [K10848; EC 3.1.-.-]
* Ercc1 (118503470): DNA excision repair protein ERCC-1 [K10849]
* slx1 (118506690): structure-specific endonuclease subunit SLX1 homolog [K15078; EC 3.6.1.-]
